Organism: Companilactobacillus mindensis DSM 14500. Proteins placed by automatic annotation (unreviewed entries).

Sub-pathway: FMN from riboflavin (ATP route)
Step 1 of 1: riboflavin kinase (EC 2.7.1.26); FAD synthase (EC 2.7.7.2). Genes: FD29_GL000881 (A0A0R1QNJ4)
  riboflavin + ATP = FMN + ADP + H(+) [RHEA:14357]
  FMN + ATP + H(+) = FAD + diphosphate [RHEA:17237]

Pathway: FMN biosynthesis (cofactor biosynthesis) in Companilactobacillus mindensis DSM 14500.
